allantoin degradation to ureidoglycolate II (ammonia producing)

Organism: Zea mays CML333
Source: MaizeGDB_E2P2_CML333 E2P2 pathway table (computationally predicted pathway/genome database)

Identifier: PWY-5698
Pathway class: Allantoin Degradation
Part of: allantoin degradation to glyoxylate II
Evidence in the reference record: experimental

Summary (from the reference record of this pathway):
Many organisms that degrade (S)-(+)-allantoin do so with the concomitant production of ammonia. There are two steps in which ammonia can form during allantoin degradation, and the first of them is the conversion of allantoate to (S)-ureidoglycolate by the enzyme allantoate amidohydrolase, which occurs via the intermediate a (-)-ureidoglycine. Other organisms can perform this conversion in a single step with production of urea (see allantoin degradation to ureidoglycolate I (urea producing)).

Steps:
1. (S)-(+)-allantoin [out] + H+ [out] => (S)-(+)-allantoin [in] + H+ [in] (TRANS-RXN0-444; location: inner membrane (sensu Gram-negative Bacteria))
   no enzyme is linked to this step in the database
2. (S)-(+)-allantoin + H2O => H+ + allantoate (EC 3.5.2.5; ALLANTOINASE-RXN)
   enzyme: allantoinase, encoded by Zm00026ab436900
3. 2 H+ + allantoate + H2O => (S)-ureidoglycine + ammonium + CO2 (EC 3.5.3.9; ALLANTOATE-DEIMINASE-RXN)
   enzyme: allantoate deiminase, encoded by Zm00026ab392190
4. (S)-ureidoglycine + H2O => (S)-ureidoglycolate + ammonium (EC 3.5.3.26; URUR-RXN)
   enzyme: (S)-ureidoglycine aminohydrolase, encoded by Zm00026ab325870

Genes (3): Zm00026ab436900, Zm00026ab392190, Zm00026ab325870
